A KEGG organism pathway
Organism: Lactobacillus apis (Prokaryotes > Bacteria > Bacilli > Lactobacillus)
Derived from the reference map by orthology, which does not show that the pathway is active here.
Only part of this genome's gene assignments is listed here.

[Reactions]
L-Tyrosine => L-Tyrosyl-tRNA(Tyr). ATP + L-Tyrosine + tRNA(Tyr) <=> AMP + Diphosphate + L-Tyrosyl-tRNA(Tyr) (R02918, EC 6.1.1.1). Catalysed by tyrosyl-tRNA synthetase: DKL56_06740.
L-Alanine => L-Alanyl-tRNA. ATP + L-Alanine + tRNA(Ala) <=> AMP + Diphosphate + L-Alanyl-tRNA (R03038, EC 6.1.1.7). Catalysed by alanyl-tRNA synthetase: DKL56_01570.
L-Arginine => L-Arginyl-tRNA(Arg). ATP + L-Arginine + tRNA(Arg) <=> AMP + Diphosphate + L-Arginyl-tRNA(Arg) (R03646, EC 6.1.1.19). Catalysed by arginyl-tRNA synthetase: DKL56_05300.
L-Asparagine => L-Asparaginyl-tRNA(Asn). ATP + L-Asparagine + tRNA(Asn) <=> AMP + Diphosphate + L-Asparaginyl-tRNA(Asn) (R03648, EC 6.1.1.22). Catalysed by asparaginyl-tRNA synthetase: DKL56_03985.
L-Asparaginyl-tRNA(Asn) => L-Aspartyl-tRNA(Asn). L-Asparaginyl-tRNA(Asn) + L-Glutamate + Orthophosphate + ADP <=> L-Aspartyl-tRNA(Asn) + L-Glutamine + ATP + H2O (R04212, EC 6.3.5.6). Catalysed by aspartyl-tRNA(Asn)/glutamyl-tRNA(Gln) amidotransferase subunit A: gatA (DKL56_02190); aspartyl-tRNA(Asn)/glutamyl-tRNA(Gln) amidotransferase subunit B: DKL56_02195; aspartyl-tRNA(Asn)/glutamyl-tRNA(Gln) amidotransferase subunit C: DKL56_02185.
L-Cysteine => L-Cysteinyl-tRNA(Cys). ATP + L-Cysteine + tRNA(Cys) <=> AMP + Diphosphate + L-Cysteinyl-tRNA(Cys) (R03650, EC 6.1.1.16). Catalysed by cysteinyl-tRNA synthetase: DKL56_05715.
L-Glutamate => L-Glutamyl-tRNA(Gln). ATP + L-Glutamate + tRNA(Gln) <=> AMP + Diphosphate + L-Glutamyl-tRNA(Gln) (R03651, EC 6.1.1.24). Catalysed by nondiscriminating glutamyl-tRNA synthetase: DKL56_05720.
Glutaminyl-tRNA => L-Glutamyl-tRNA(Gln). Glutaminyl-tRNA + L-Glutamate + Orthophosphate + ADP <=> L-Glutamyl-tRNA(Gln) + L-Glutamine + ATP + H2O (R03905, EC 6.3.5.7). Catalysed by aspartyl-tRNA(Asn)/glutamyl-tRNA(Gln) amidotransferase subunit A: gatA; aspartyl-tRNA(Asn)/glutamyl-tRNA(Gln) amidotransferase subunit B: DKL56_02195; aspartyl-tRNA(Asn)/glutamyl-tRNA(Gln) amidotransferase subunit C: DKL56_02185.
Glycine => Glycyl-tRNA(Gly). ATP + Glycine + tRNA(Gly) <=> AMP + Diphosphate + Glycyl-tRNA(Gly) (R03654, EC 6.1.1.14). Catalysed by glycyl-tRNA synthetase alpha chain: glyQ (DKL56_04130); glycyl-tRNA synthetase beta chain: DKL56_04125.
L-Histidine => L-Histidyl-tRNA(His). ATP + L-Histidine + tRNA(His) <=> AMP + Diphosphate + L-Histidyl-tRNA(His) (R03655, EC 6.1.1.21). Catalysed by histidyl-tRNA synthetase: DKL56_04210.
L-Isoleucine => L-Isoleucyl-tRNA(Ile). ATP + L-Isoleucine + tRNA(Ile) <=> AMP + Diphosphate + L-Isoleucyl-tRNA(Ile) (R03656, EC 6.1.1.5). Catalysed by isoleucyl-tRNA synthetase: DKL56_03420.
L-Leucine => L-Leucyl-tRNA. ATP + L-Leucine + tRNA(Leu) <=> AMP + Diphosphate + L-Leucyl-tRNA (R03657, EC 6.1.1.4). Catalysed by leucyl-tRNA synthetase: DKL56_05340.
L-Lysine => L-Lysyl-tRNA. ATP + L-Lysine + tRNA(Lys) <=> AMP + Diphosphate + L-Lysyl-tRNA (R03658, EC 6.1.1.6). Catalysed by lysyl-tRNA synthetase, class II: lysS (DKL56_06225).
L-Methionine => L-Methionyl-tRNA. ATP + L-Methionine + tRNA(Met) <=> AMP + Diphosphate + L-Methionyl-tRNA (R03659, EC 6.1.1.10). Catalysed by methionyl-tRNA synthetase: DKL56_06625.
L-Methionyl-tRNA + 10-Formyltetrahydrofolate <=> Tetrahydrofolate + N-Formylmethionyl-tRNA (R03940, EC 2.1.2.9). Catalysed by methionyl-tRNA formyltransferase: DKL56_04765.
L-Phenylalanine => L-Phenylalanyl-tRNA(Phe). ATP + L-Phenylalanine + tRNA(Phe) <=> AMP + Diphosphate + L-Phenylalanyl-tRNA(Phe) (R03660, EC 6.1.1.20). Catalysed by phenylalanyl-tRNA synthetase alpha chain: DKL56_05010; phenylalanyl-tRNA synthetase beta chain: DKL56_05005.
L-Proline => L-Prolyl-tRNA(Pro). ATP + L-Proline + tRNA(Pro) <=> AMP + Diphosphate + L-Prolyl-tRNA(Pro) (R03661, EC 6.1.1.15). Catalysed by prolyl-tRNA synthetase: DKL56_04505.
L-Serine => L-Seryl-tRNA(Ser). ATP + L-Serine + tRNA(Ser) <=> AMP + Diphosphate + L-Seryl-tRNA(Ser) (R03662, EC 6.1.1.11). Catalysed by seryl-tRNA synthetase: DKL56_01230.
L-Threonine => L-Threonyl-tRNA(Thr). ATP + L-Threonine + tRNA(Thr) <=> AMP + Diphosphate + L-Threonyl-tRNA(Thr) (R03663, EC 6.1.1.3). Catalysed by threonyl-tRNA synthetase: DKL56_05115.
L-Tryptophan => L-Tryptophanyl-tRNA(Trp). ATP + L-Tryptophan + tRNA(Trp) <=> AMP + Diphosphate + L-Tryptophanyl-tRNA(Trp) (R03664, EC 6.1.1.2). Catalysed by tryptophanyl-tRNA synthetase: trpS (DKL56_06645).
L-Valine => L-Valyl-tRNA(Val). ATP + L-Valine + tRNA(Val) <=> AMP + Diphosphate + L-Valyl-tRNA(Val) (R03665, EC 6.1.1.9). Catalysed by valyl-tRNA synthetase: DKL56_03305.
L-Aspartate => L-Aspartyl-tRNA(Asp). tRNA(Asp) + L-Aspartate + ATP <=> L-Aspartyl-tRNA(Asp) + Diphosphate + AMP (R05577, EC 6.1.1.12). Catalysed by aspartyl-tRNA synthetase: DKL56_04205.
L-Glutamate => L-Glutamyl-tRNA(Glu). tRNA(Glu) + L-Glutamate + ATP <=> L-Glutamyl-tRNA(Glu) + Diphosphate + AMP (R05578, EC 6.1.1.24). Catalysed by nondiscriminating glutamyl-tRNA synthetase: DKL56_05720.
L-Serine => L-Seryl-tRNA(Sec). ATP + L-Serine + tRNA(Sec) <=> AMP + Diphosphate + L-Seryl-tRNA(Sec) (R08218, EC 6.1.1.11). Catalysed by seryl-tRNA synthetase: DKL56_01230.

[Other genes on the map]
DKL56_01515: tRNA-Gln [K14223]
DKL56_01530: tRNA-Gln [K14223]
DKL56_01820: tRNA-Gln [K14223]
DKL56_03120: tRNA-Gln [K14223]
DKL56_01815: tRNA-His [K14226]
DKL56_01760: tRNA-Phe [K14231]
DKL56_01525: tRNA-Tyr [K14236]

The pathway described above: Aminoacyl-tRNA biosynthesis - Lactobacillus apis
KEGG pathway lapi00970
Class: Genetic Information Processing > Translation
